Promicromonospora thailandica JCM 17130

Carbohydrate-active enzymes of this genome, by CAZy family (locus or protein name [GenBank protein]).
Taxonomy ID: 765201
Lineage: cellular organisms; Bacteria; Bacillati; Actinomycetota; Actinomycetes; Micrococcales; Promicromonosporaceae; Promicromonospora
Glycoside Hydrolases (GH) in 123 proteins; GlycosylTransferases (GT) in 51 proteins; Polysaccharide Lyases (PL) in 2 proteins; Carbohydrate Esterases (CE) in 7 proteins; Auxiliary Activitys (AA) in 2 proteins; Carbohydrate-Binding Modules (CBM) in 46 proteins

GH1 (4): GCM10025730_50440 [BFF21523.1]; GCM10025730_41920 [BFF20671.1]; GCM10025730_40410 [BFF20520.1]; GCM10025730_10380 [BFF17517.1]
GH2 (6): GCM10025730_50650 (fragment) [BFF21544.1]; GCM10025730_50660 (fragment) [BFF21545.1]; GCM10025730_31140 [BFF19593.1]; GCM10025730_40060 (fragment) [BFF20485.1]; GCM10025730_40070 (fragment) [BFF20486.1]; GCM10025730_31580 (fragment) [BFF19637.1]
GH3 (10): GCM10025730_29360 (fragment) [BFF19415.1]; GCM10025730_34920 [BFF19971.1]; GCM10025730_34840 (fragment) [BFF19963.1]; GCM10025730_43490 [BFF20828.1]; GCM10025730_45420 [BFF21021.1]; GCM10025730_16430 [BFF18122.1]; GCM10025730_34830 (fragment) [BFF19962.1]; GCM10025730_29350 (fragment) [BFF19414.1]; GCM10025730_33320 [BFF19811.1]; GCM10025730_12010 [BFF17680.1]
GH5 (2): GCM10025730_02390 [BFF16718.1]; GCM10025730_16380 [BFF18117.1]
GH6 (1): GCM10025730_15820 [BFF18061.1]
GH10 (1): GCM10025730_08040 [BFF17283.1]
GH10+CBM2 (1): GCM10025730_18300 [BFF18309.1]
GH13 (10): GCM10025730_12970 (fragment) [BFF17776.1]; GCM10025730_48820 (TreY) [BFF21361.1]; GCM10025730_32920 [BFF19771.1]; GCM10025730_38680 [BFF20347.1]; GCM10025730_42250 (fragment) [BFF20704.1]; GCM10025730_42220 (fragment) [BFF20701.1]; GCM10025730_47300 (fragment) [BFF21209.1]; GCM10025730_42230 (fragment) [BFF20702.1]; GCM10025730_42260 (fragment) [BFF20705.1]; GCM10025730_50420 [BFF21521.1]
GH13+GH13 (1): GCM10025730_22990 [BFF18778.1]
GH15 (4): GCM10025730_39820 (fragment) [BFF20461.1]; GCM10025730_11310 (fragment) [BFF17610.1]; GCM10025730_39830 (fragment) [BFF20462.1]; GCM10025730_11300 (fragment) [BFF17609.1]
GH16 (2): GCM10025730_44500 (fragment) [BFF20929.1]; GCM10025730_29060 [BFF19385.1]
GH16+CBM13 (1): GCM10025730_21130 [BFF18592.1]
GH18 (3): GCM10025730_54050 (fragment) [BFF21884.1]; GCM10025730_54060 (fragment) [BFF21885.1]; GCM10025730_11460 [BFF17625.1]
GH18+CBM5 (1): GCM10025730_36380 [BFF20117.1]
GH19 (1): GCM10025730_27020 [BFF19181.1]
GH20 (3): GCM10025730_18180 (fragment) [BFF18297.1]; GCM10025730_18170 (fragment) [BFF18296.1]; GCM10025730_38940 [BFF20373.1]
GH27+CBM51 (1): GCM10025730_47540 (fragment) [BFF21233.1]
GH30+CBM13 (2): GCM10025730_55250 [BFF22004.1]; GCM10025730_00110 [BFF16490.1]
GH31 (3): GCM10025730_10110 [BFF17490.1]; GCM10025730_49130 [BFF21392.1]; GCM10025730_41910 (YicI) [BFF20670.1]
GH35 (1): GCM10025730_45840 [BFF21063.1]
GH36 (4): GCM10025730_51370 [BFF21616.1]; GCM10025730_40050 [BFF20484.1]; GCM10025730_47640 [BFF21243.1]; GCM10025730_47980 (fragment) [BFF21277.1]
GH38 (1): GCM10025730_11550 [BFF17634.1]
GH39 (1): GCM10025730_27810 [BFF19260.1]
GH42 (1): GCM10025730_22830 [BFF18762.1]
GH43 (1): GCM10025730_08240 [BFF17303.1]
GH43+CBM35 (1): GCM10025730_11270 (fragment) [BFF17606.1]
GH43+CBM91 (1): GCM10025730_34930 (fragment) [BFF19972.1]
GH51 (4): GCM10025730_26530 [BFF19132.1]; GCM10025730_01550 (fragment) [BFF16634.1]; GCM10025730_10170 [BFF17496.1]; GCM10025730_10100 [BFF17489.1]
GH55 (2): GCM10025730_39980 [BFF20477.1]; GCM10025730_21430 (fragment) [BFF18622.1]
GH63 (1): GCM10025730_30860 [BFF19565.1]
GH64 (2): GCM10025730_32140 (fragment) [BFF19693.1]; GCM10025730_32130 (fragment) [BFF19692.1]
GH64+CBM13 (1): GCM10025730_53190 [BFF21798.1]
GH67 (3): GCM10025730_27710 (fragment) [BFF19250.1]; GCM10025730_27720 (fragment) [BFF19251.1]; GCM10025730_27700 (fragment) [BFF19249.1]
GH76 (4): GCM10025730_06840 [BFF17163.1]; GCM10025730_32980 [BFF19777.1]; GCM10025730_06890 (fragment) [BFF17168.1]; GCM10025730_00840 [BFF16563.1]
GH77 (1): GCM10025730_16990 (MalQ) [BFF18178.1]
GH78 (1): GCM10025730_51410 [BFF21620.1]
GH87 (3): GCM10025730_39460 [BFF20425.1]; GCM10025730_51360 (fragment) [BFF21615.1]; GCM10025730_02270 (fragment) [BFF16706.1]
GH89 (1): GCM10025730_03820 [BFF16861.1]
GH92 (1): GCM10025730_11490 [BFF17628.1]
GH92+CBM32 (1): GCM10025730_02990 [BFF16778.1]
GH93 (1): GCM10025730_53050 [BFF21784.1]
GH97+CBM51 (1): GCM10025730_06980 [BFF17177.1]
GH114 (1): GCM10025730_38820 [BFF20361.1]
GH125 (3): GCM10025730_16440 [BFF18123.1]; GCM10025730_06930 (fragment) [BFF17172.1]; GCM10025730_06940 (fragment) [BFF17173.1]
GH127 (2): GCM10025730_15540 (fragment) [BFF18033.1]; GCM10025730_15530 (fragment) [BFF18032.1]
GH130 (1): GCM10025730_51120 [BFF21591.1]
GH146 (2): GCM10025730_07300 (fragment) [BFF17209.1]; GCM10025730_07310 (fragment) [BFF17210.1]
GH154 (1): GCM10025730_27380 [BFF19217.1]
GH165 (1): GCM10025730_51570 (fragment) [BFF21636.1]
GH184 (2): GCM10025730_19140 [BFF18393.1]; GCM10025730_32570 [BFF19736.1]
GH193 (1): GCM10025730_50430 [BFF21522.1]
GHnc (3): GCM10025730_39880 [BFF20467.1]; GCM10025730_09430 [BFF17422.1]; GCM10025730_39040 [BFF20383.1]
GT1 (5): GCM10025730_17760 (fragment) [BFF18255.1]; GCM10025730_46010 (fragment) [BFF21080.1]; GCM10025730_00550 [BFF16534.1]; GCM10025730_46020 (fragment) [BFF21081.1]; GCM10025730_21720 (fragment) [BFF18651.1]
GT2 (12): GCM10025730_43020 [BFF20781.1]; GCM10025730_30040 (fragment) [BFF19483.1]; GCM10025730_04600 [BFF16939.1]; GCM10025730_40970 [BFF20576.1]; GCM10025730_03320 [BFF16811.1]; GCM10025730_19570 [BFF18436.1]; GCM10025730_37540 [BFF20233.1]; GCM10025730_37580 [BFF20237.1]; GCM10025730_23570 [BFF18836.1]; GCM10025730_39270 [BFF20406.1]; GCM10025730_41010 [BFF20580.1]; GCM10025730_23590 [BFF18838.1]
GT4 (15): GCM10025730_35250 (fragment) [BFF20004.1]; GCM10025730_35260 (fragment) [BFF20005.1]; GCM10025730_19590 [BFF18438.1]; GCM10025730_19600 [BFF18439.1]; GCM10025730_24010 [BFF18880.1]; GCM10025730_53360 (fragment) [BFF21815.1]; GCM10025730_08130 (fragment) [BFF17292.1]; GCM10025730_36900 (MshA) [BFF20169.1]; GCM10025730_23610 (fragment) [BFF18840.1]; GCM10025730_23430 [BFF18822.1]; GCM10025730_27290 [BFF19208.1]; GCM10025730_41310 [BFF20610.1]; GCM10025730_41270 [BFF20606.1]; GCM10025730_08140 (fragment) [BFF17293.1]; GCM10025730_35270 (fragment) [BFF20006.1]
GT8 (2): GCM10025730_18810 [BFF18360.1]; GCM10025730_40860 [BFF20565.1]
GT9 (2): GCM10025730_19580 [BFF18437.1]; GCM10025730_19640 (fragment) [BFF18443.1]
GT20 (1): GCM10025730_37130 (fragment) [BFF20192.1]
GT28 (1): GCM10025730_45750 (MurG) [BFF21054.1]
GT32 (1): GCM10025730_40850 [BFF20564.1]
GT35 (1): GCM10025730_42270 [BFF20706.1]
GT39 (1): GCM10025730_38960 (fragment) [BFF20375.1]
GT51 (3): GCM10025730_36100 [BFF20089.1]; GCM10025730_30930 (fragment) [BFF19572.1]; GCM10025730_30910 [BFF19570.1]
GT94 (2): GCM10025730_37450 (fragment) [BFF20224.1]; GCM10025730_37610 (fragment) [BFF20240.1]
GT119 (1): GCM10025730_31990 [BFF19678.1]
GT119+GT28 (1): GCM10025730_11900 [BFF17669.1]
GTnc (2): GCM10025730_23520 [BFF18831.1]; GCM10025730_40680 [BFF20547.1]
PL11 (1): GCM10025730_27540 [BFF19233.1]
PL33 (1): GCM10025730_27400 [BFF19219.1]
CE4 (1): GCM10025730_25500 [BFF19029.1]
CE4+CBM22+GH10+CBM9+CBM5+CBM5 (1): GCM10025730_39570 [BFF20436.1]
CE7 (1): GCM10025730_39100 [BFF20389.1]
CE9 (2): GCM10025730_41840 (fragment) [BFF20663.1]; GCM10025730_41850 (fragment) [BFF20664.1]
CE14 (2): GCM10025730_40180 [BFF20497.1]; GCM10025730_42500 (fragment) [BFF20729.1]
AA10 (2): GCM10025730_43620 [BFF20841.1]; GCM10025730_43630 [BFF20842.1]
CBM5 (2): GCM10025730_27030 [BFF19182.1]; GCM10025730_11740 [BFF17653.1]
CBM5+CBM5 (1): GCM10025730_45480 [BFF21027.1]
CBM6 (2): GCM10025730_06970 [BFF17176.1]; GCM10025730_51550 [BFF21634.1]
CBM6+CBM91+CBM91 (1): GCM10025730_42840 [BFF20763.1]
CBM12+GH18 (1): GCM10025730_11700 [BFF17649.1]
CBM12+GH5 (1): GCM10025730_14930 [BFF17972.1]
CBM13 (2): GCM10025730_21840 [BFF18663.1]; GCM10025730_03000 [BFF16779.1]
CBM13+GH18 (1): GCM10025730_54070 [BFF21886.1]
CBM32 (5): GCM10025730_05730 [BFF17052.1]; GCM10025730_27060 [BFF19185.1]; GCM10025730_52490 [BFF21728.1]; GCM10025730_02980 [BFF16777.1]; GCM10025730_50800 [BFF21559.1]
CBM32+CBM32 (1): GCM10025730_51340 [BFF21613.1]
CBM32+GH158+CBM32 (1): GCM10025730_27050 [BFF19184.1]
CBM32+GH55 (1): GCM10025730_27070 [BFF19186.1]
CBM35 (3): GCM10025730_47970 [BFF21276.1]; GCM10025730_51590 [BFF21638.1]; GCM10025730_42760 [BFF20755.1]
CBM48+GH13 (5): GCM10025730_42590 (Glgx_1) [BFF20738.1]; GCM10025730_48830 (TreZ) [BFF21362.1]; GCM10025730_52910 (fragment) [BFF21770.1]; GCM10025730_42200 (GlgB) [BFF20699.1]; GCM10025730_52920 (Glgx_2) [BFF21771.1]
CBM50 (1): GCM10025730_20770 [BFF18556.1]
CBM50+CBM50 (1): GCM10025730_50780 [BFF21557.1]
CBM67 (1): GCM10025730_51400 [BFF21619.1]
CBMnc (1): GCM10025730_42870 (fragment) [BFF20766.1]